Protein homeostasis > ubiquitin-proteasome system > ubiquitin-fold protein conjugation > ubiquitin conjugation (ubiquitylation)
Brassica napus, MapMan bin assignment (PLAZA 5.0)

Identifier: 19.2.2.1
Parent bin: Protein homeostasis > ubiquitin-proteasome system > ubiquitin-fold protein conjugation
Child terms with annotated genes: Protein homeostasis > ubiquitin-proteasome system > ubiquitin-fold protein conjugation > ubiquitin conjugation (ubiquitylation) > ubiquitin-fold protein (UBQ) (13); Protein homeostasis > ubiquitin-proteasome system > ubiquitin-fold protein conjugation > ubiquitin conjugation (ubiquitylation) > ubiquitin-activating E1 protein (UBA) (8); Protein homeostasis > ubiquitin-proteasome system > ubiquitin-fold protein conjugation > ubiquitin conjugation (ubiquitylation) > ubiquitin-conjugating E2 protein (UBC) (69); Protein homeostasis > ubiquitin-proteasome system > ubiquitin-fold protein conjugation > ubiquitin conjugation (ubiquitylation) > ubiquitin-ligase E3 activities (947); Protein homeostasis > ubiquitin-proteasome system > ubiquitin-fold protein conjugation > ubiquitin conjugation (ubiquitylation) > polyubiquitination (50); Protein homeostasis > ubiquitin-proteasome system > ubiquitin-fold protein conjugation > ubiquitin conjugation (ubiquitylation) > ubiquitin receptor regulatory protein (DA1) (20)

Protein homeostasis > ubiquitin-proteasome system > ubiquitin-fold protein conjugation > ubiquitin conjugation (ubiquitylation) > ubiquitin-fold protein (UBQ) (13):
A01p36110, A03p30290, A06p28780, A09p25490, A10p32690, C03p31640, C03p36560, C03p59590, C03p86070, C04p11460, C06p31520, C09p32400, C09p73530

Protein homeostasis > ubiquitin-proteasome system > ubiquitin-fold protein conjugation > ubiquitin conjugation (ubiquitylation) > ubiquitin-activating E1 protein (UBA) (8):
A03p16810, A04p22850, A05p15330, A10p29940, C03p19790, C04p20590, C04p59000, C09p70350

Protein homeostasis > ubiquitin-proteasome system > ubiquitin-fold protein conjugation > ubiquitin conjugation (ubiquitylation) > ubiquitin-conjugating E2 protein (UBC) (69):
- A01p02430
- A01p21340
- A01p37320
- A02p22390
- A02p33090
- A02p42400
- A03p02080
- A03p16530
- A03p25450
- A03p64220
- A04p14480
- A04p34230
- A05p21580
- A06p10430
- A06p12790
- A06p13230
- A06p43500
- A07p20740
- A07p27450
- A07p36240
- A07p41000
- A07p44050
- A08p30990
- A08p31240
- A08p32000
- A09p20150
- A09p23960
- A09p60490
- A09p60710
- A09p62170
- A10p07110
- A10p31070
- C01p02630
- C01p26690
- C01p43250
- C01p47260
- C02p01540
- C02p35960
- C02p50880
- C02p62300
- C03p02430
- C03p19460
- C03p30360
- C04p48380
- C04p72050
- C05p03360
- C05p11130
- C05p12220
- C05p15110
- C05p15670
- C05p36320
- C06p01140
- C06p19690
- C06p30370
- C06p43600
- C06p49440
- C06p52770
- C07p61680
- C08p16620
- C08p17600
- C08p17810
- C08p43970
- C08p44210
- C08p45750
- C09p25550
- C09p30850
- C09p71600
- C09p71640
- C09p71670

Protein homeostasis > ubiquitin-proteasome system > ubiquitin-fold protein conjugation > ubiquitin conjugation (ubiquitylation) > ubiquitin-ligase E3 activities (947):
A01p02330, A01p02880, A01p03110, A01p04070, A01p05790, A01p07770, A01p09040, A01p09960, A01p09970, A01p11590, A01p11680, A01p15280, A01p16520, A01p17610, A01p17820, A01p18660, A01p19300, A01p19670, A01p24450, A01p26270, A01p29140, A01p31000, A01p31700, A01p34710, A01p34840,
A01p35280, A01p35670, A01p35680, A01p35780, A01p37100, A01p37570, A01p37580, A01p37610, A01p40610, A01p42140, A02p00580, A02p01160, A02p01600, A02p02490, A02p05090, A02p07070, A02p08230, A02p08630, A02p11290, A02p11960, A02p13210, A02p13490, A02p13680, A02p14290, A02p14690,
A02p17760, A02p17770, A02p17790, A02p17940, A02p20670, A02p21540, A02p21600, A02p21750, A02p22180, A02p23440, A02p23590, A02p24080, A02p26680, A02p28820, A02p31860, A02p32180, A02p35610, A02p36490, A02p38620, A02p42320, A02p42440, A02p42580, A02p43070, A02p43740, A03p00270,
A03p00950, A03p04500, A03p04680, A03p04950, A03p06600, A03p08440, A03p11260, A03p11630, A03p12040, A03p13540, A03p13740, A03p17660, A03p17880, A03p19830, A03p19840, A03p19860, A03p20470, A03p22230, A03p22970, A03p23510, A03p23520, A03p23530, A03p26240, A03p26510, A03p28450,
A03p29340, A03p29780, A03p32430, A03p33150, A03p33300, A03p34020, A03p34190, A03p34640, A03p35210, A03p35220, A03p35830, A03p37320, A03p37880, A03p38350, A03p38710, A03p39130, A03p39920, A03p40780, A03p40830, A03p41490, A03p45400, A03p48870, A03p50870, A03p52000, A03p54910,
A03p55840, A03p57290, A03p57980, A03p58470, A03p59400, A03p59810, A03p60720, A03p60760, A03p62030, A03p63590, A03p63900, A03p64350, A04p00050, A04p00330, A04p00930, A04p01070, A04p02750, A04p05030, A04p06290, A04p06970, A04p11030, A04p11090, A04p13020, A04p13170, A04p15250,
A04p15330, A04p17690, A04p18130, A04p20230, A04p21900, A04p21910, A04p22960, A04p24210, A04p24410, A04p24420, A04p26120, A04p26230, A04p26910, A04p27400, A04p27430, A04p28400, A04p31960, A04p32160, A04p32170, A04p33570, A04p34000, A04p34300, A04p34370, A04p35000, A05p00260,
A05p00360, A05p01650, A05p01920, A05p02690, A05p02890, A05p02900, A05p04560, A05p05070, A05p05750, A05p06680, A05p09830, A05p09880, A05p10320, A05p10470, A05p10700, A05p10710, A05p11630, A05p13760, A05p14370, A05p17410, A05p17890, A05p18510, A05p24260, A05p24990, A05p28500,
A05p29190, A05p29220, A05p30240, A05p30650, A05p30840, A05p30850, A05p30920, A05p32580, A05p32890, A05p34370, A05p35110, A05p36100, A05p36580, A05p37510, A05p39340, A05p39350, A05p39360, A05p39980, A05p40830, A05p40840, A05p41710, A05p41860, A05p42380, A05p44270, A05p44440,
A06p00510, A06p01140, A06p03210, A06p03940, A06p03950, A06p03960, A06p05870, A06p07310, A06p08540, A06p08870, A06p08930, A06p10180, A06p10230, A06p13040, A06p15440, A06p16810, A06p19600, A06p19830, A06p20090, A06p20400, A06p20860, A06p20920, A06p21040, A06p21240, A06p21350,
A06p26440, A06p27150, A06p27230, A06p29170, A06p29650, A06p29900, A06p30330, A06p30340, A06p30590, A06p31450, A06p33640, A06p33940, A06p34200, A06p35650, A06p37530, A06p37570, A06p40020, A06p43360, A06p44060, A06p44520, A06p45780, A06p47850, A06p48140, A07p00120, A07p00610,
A07p01970, A07p03260, A07p03600, A07p04290, A07p04760, A07p05240, A07p07610, A07p09190, A07p09210, A07p12050, A07p12100, A07p13120, A07p14090, A07p14100, A07p14350, A07p15470, A07p15480, A07p16550, A07p18400, A07p18450, A07p19310, A07p19520, A07p19570, A07p19820, A07p20210,
A07p21600, A07p23830, A07p23840, A07p25010, A07p25490, A07p25750, A07p26060, A07p27180, A07p27540, A07p28500, A07p29460, A07p29680, A07p30300, A07p33480, A07p33500, A07p34360, A07p34570, A07p35370, A07p35640, A07p36020, A07p37430, A07p38340, A07p38480, A07p39620, A07p40180,
A07p40210, A07p40500, A07p40620, A07p42010, A07p42040, A07p43680, A07p44240, A07p44450, A08p00570, A08p00780, A08p01180, A08p03020, A08p03200, A08p03770, A08p04160, A08p06170, A08p08940, A08p12150, A08p17530, A08p18110, A08p19910, A08p20090, A08p20160, A08p20330, A08p20470,
A08p21270, A08p21850, A08p22090, A08p22190, A08p23150, A08p24140, A08p25120, A08p26000, A08p26520, A08p26550, A08p27550, A08p27970, A08p29220, A08p29260, A08p30610, A08p31850, A08p31860, A08p32680, A08p36240, A08p37640, A09p01530, A09p02320, A09p02800, A09p03510, A09p05270,
A09p07750, A09p08890, A09p09220, A09p09430, A09p10160, A09p10790, A09p12030, A09p13500, A09p13960, A09p13990, A09p15250, A09p18070, A09p18110, A09p18120, A09p20100, A09p20390, A09p21530, A09p22450, A09p26780, A09p27460, A09p29570, A09p31880, A09p32790, A09p33680, A09p33800,
A09p36960, A09p38300, A09p38760, A09p38870, A09p40920, A09p41690, A09p42250, A09p45510, A09p47490, A09p47700, A09p47790, A09p48920, A09p49460, A09p50850, A09p50860, A09p52490, A09p53250, A09p53510, A09p53620, A09p53820, A09p54560, A09p54880, A09p55200, A09p55680, A09p57060,
A09p59060, A09p62290, A09p62370, A09p63230, A09p63630, A09p67900, A10p01320, A10p01920, A10p02780, A10p04580, A10p04600, A10p07070, A10p10600, A10p13200, A10p13660, A10p15120, A10p16740, A10p17320, A10p17370, A10p17380, A10p17770, A10p20610, A10p24100, A10p26940, A10p27220,
A10p27230, A10p29030, A10p30560, A10p30910, A10p32610, A10p32740, BNapus_Darmor_BZH_scaffold_109p00070, BNapus_Darmor_BZH_scaffold_114p00240, BNapus_Darmor_BZH_scaffold_118p00210, BNapus_Darmor_BZH_scaffold_162p00210, BNapus_Darmor_BZH_scaffold_209p00060, BNapus_Darmor_BZH_scaffold_38p00020, BNapus_Darmor_BZH_scaffold_78p00190, C01p02540, C01p03200, C01p03460, C01p04430, C01p06360, C01p08660, C01p10590, C01p11760, C01p11770, C01p13680, C01p13800, C01p19210,
C01p22210, C01p22610, C01p23630, C01p24120, C01p24250, C01p24750, C01p30480, C01p32960, C01p33340, C01p36910, C01p39460, C01p40590, C01p40620, C01p44120, C01p44240, C01p44770, C01p45290, C01p45300, C01p45510, C01p47020, C01p47620, C01p47630, C01p52230, C02p00700, C02p00860,
C02p00890, C02p03060, C02p03730, C02p05350, C02p06740, C02p10140, C02p11580, C02p12420, C02p13930, C02p14400, C02p15250, C02p18660, C02p19960, C02p21370, C02p21790, C02p23100, C02p23810, C02p25970, C02p29470, C02p29490, C02p29500, C02p29540, C02p29560, C02p33050, C02p35590,
C02p37140, C02p37350, C02p37930, C02p39750, C02p40120, C02p40610, C02p42400, C02p49300, C02p49760, C02p54440, C02p55450, C02p57840, C02p58100, C02p62190, C02p62330, C02p62480, C02p63040, C02p63880, C03p00420, C03p01230, C03p05000, C03p05390, C03p05670, C03p05680, C03p05700,
C03p05710, C03p05930, C03p07630, C03p09840, C03p13540, C03p14130, C03p15830, C03p20750, C03p20960, C03p23150, C03p23170, C03p23210, C03p24070, C03p26300, C03p27250, C03p28050, C03p28070, C03p31350, C03p31790, C03p33080, C03p34380, C03p35440, C03p36040, C03p39490, C03p40340,
C03p40550, C03p41400, C03p41580, C03p42100, C03p42810, C03p42820, C03p43480, C03p45310, C03p45950, C03p46550, C03p46840, C03p47410, C03p48390, C03p49660, C03p49720, C03p49900, C03p50800, C03p56340, C03p58000, C03p58440, C03p58700, C03p61530, C03p62370, C03p62690, C03p62700,
C03p63460, C03p63810, C03p64420, C03p67070, C03p67260, C03p69970, C03p70200, C03p70440, C03p70680, C03p70780, C03p71410, C03p71730, C03p72040, C03p73470, C03p73520, C03p74650, C03p75790, C03p77170, C03p78620, C03p80120, C03p80700, C03p82440, C03p86540, C03p87250, C03p89580,
C03p89800, C03p91220, C03p92030, C03p92550, C03p92840, C04p00170, C04p00280, C04p01430, C04p01890, C04p02270, C04p03210, C04p03510, C04p03520, C04p03530, C04p05290, C04p05920, C04p06680, C04p07810, C04p12200, C04p12760, C04p12870, C04p13790, C04p13800, C04p15080, C04p18010,
C04p19010, C04p22180, C04p23560, C04p23780, C04p25090, C04p29700, C04p29810, C04p30150, C04p31090, C04p31300, C04p34330, C04p34360, C04p35920, C04p37530, C04p39810, C04p40600, C04p44770, C04p44810, C04p46800, C04p46900, C04p49470, C04p49560, C04p53140, C04p55940, C04p57990,
C04p58040, C04p58050, C04p60940, C04p61260, C04p61270, C04p63500, C04p63620, C04p64300, C04p64930, C04p64980, C04p65710, C04p67520, C04p69440, C04p69650, C04p69660, C04p71340, C04p71810, C04p72170, C04p72900, C05p01320, C05p01860, C05p02550, C05p04240, C05p04260, C05p07080,
C05p08820, C05p10150, C05p10540, C05p11980, C05p12010, C05p15520, C05p17690, C05p19250, C05p19370, C05p21620, C05p22240, C05p23100, C05p23120, C05p25620, C05p25840, C05p26500, C05p28130, C05p31810, C05p31970, C05p38450, C05p38840, C05p43550, C05p43960, C05p44690, C05p44720,
C05p45760, C05p46530, C05p46760, C05p46770, C05p46840, C05p49250, C05p49590, C05p52140, C05p53080, C05p54480, C05p55000, C05p55100, C05p56070, C05p58350, C05p58360, C05p58380, C05p59020, C05p59920, C05p59930, C05p60920, C05p61120, C05p61680, C05p61990, C06p01430, C06p03900,
C06p03940, C06p03950, C06p03960, C06p05420, C06p08960, C06p09930, C06p11110, C06p12330, C06p14580, C06p15320, C06p16130, C06p17960, C06p17980, C06p18390, C06p18980, C06p19350, C06p20260, C06p21190, C06p25040, C06p25050, C06p26580, C06p27480, C06p27970, C06p28370, C06p29930,
C06p30140, C06p30480, C06p32050, C06p33400, C06p33860, C06p35050, C06p39870, C06p39890, C06p40590, C06p40880, C06p41330, C06p41960, C06p42170, C06p43410, C06p45140, C06p46380, C06p46660, C06p47910, C06p48530, C06p48560, C06p48890, C06p48990, C06p50580, C06p50610, C06p52360,
C06p52980, C06p53260, C07p00280, C07p04100, C07p05550, C07p05830, C07p06800, C07p07630, C07p08340, C07p14180, C07p14220, C07p16330, C07p17310, C07p17990, C07p18060, C07p19610, C07p20750, C07p20760, C07p22780, C07p22810, C07p24240, C07p26020, C07p29900, C07p31710, C07p32380,
C07p33590, C07p38150, C07p38590, C07p40800, C07p42900, C07p46970, C07p49260, C07p50560, C07p53290, C07p54120, C07p55490, C07p55790, C07p56100, C07p56490, C07p57850, C07p58280, C07p58640, C07p59690, C07p61170, C07p61360, C07p61770, C08p00120, C08p02280, C08p03940, C08p04330,
C08p04350, C08p04360, C08p06970, C08p10280, C08p10400, C08p10720, C08p10830, C08p11090, C08p15600, C08p16840, C08p16850, C08p18300, C08p20360, C08p20380, C08p22160, C08p22790, C08p22970, C08p27690, C08p29930, C08p30040, C08p31280, C08p31840, C08p33590, C08p33600, C08p35240,
C08p36060, C08p36330, C08p36400, C08p36620, C08p36630, C08p37460, C08p38140, C08p38670, C08p40050, C08p42340, C08p45620, C08p45820, C08p45930, C08p46720, C08p47130, C08p52240, C09p01640, C09p02430, C09p02880, C09p03730, C09p05750, C09p08650, C09p10310, C09p10770, C09p11110,
C09p12050, C09p12760, C09p14160, C09p16000, C09p16750, C09p16810, C09p18530, C09p22540, C09p25500, C09p27500, C09p28770, C09p33930, C09p34780, C09p37430, C09p42790, C09p46960, C09p47840, C09p49610, C09p50580, C09p51930, C09p52730, C09p52740, C09p53220, C09p57320, C09p57380,
C09p57390, C09p59740, C09p62740, C09p66140, C09p66390, C09p66470, C09p66550, C09p66640, C09p67030, C09p67040, C09p69390, C09p70290, C09p70300, C09p70320, C09p71020, C09p71420, C09p73410, C09p73570, C09p73620, C09p73630, C09p75020, C09p75970

Protein homeostasis > ubiquitin-proteasome system > ubiquitin-fold protein conjugation > ubiquitin conjugation (ubiquitylation) > polyubiquitination (50):
A02p01600, A02p02490, A02p07210, A02p16760, A02p43070, A03p06600, A03p32430, A04p04560, A04p06850, A05p17130, A05p44440, A06p30590, A07p13930, A07p22460, A07p27180, A07p34360, A07p44450, A08p28280, A09p38870, A09p41520, A09p45650, A09p48300, A10p16500, A10p24100, C02p06740,
C02p12590, C02p28020, C02p63040, C03p07630, C03p39490, C03p62370, C04p37000, C04p40480, C05p22470, C05p25620, C05p43550, C05p55100, C06p16430, C06p22660, C06p29930, C06p42170, C06p53260, C07p20480, C07p58280, C08p21810, C08p27850, C08p30600, C09p51580, C09p62740, C09p75020

Protein homeostasis > ubiquitin-proteasome system > ubiquitin-fold protein conjugation > ubiquitin conjugation (ubiquitylation) > ubiquitin receptor regulatory protein (DA1) (20):
- C05p17670
- C07p25200
- A02p29270
- C09p11730
- A01p02060
- A05p06570
- C01p02240
- A09p09890
- C09p11760
- C09p11720
- C09p11740
- A06p15420
- C07p25210
- C02p61310
- A03p22310
- A08p29900
- C08p19340
- C04p07670
- A09p09880
- C03p26420
